Galactose metabolism in Amazona aestiva

Class: Carbohydrate metabolism. Proteins placed by automatic annotation (unreviewed entries).

Member: aldose 1-epimerase (EC 5.1.3.3). Genes: AAES_91015 (A0A0Q3PX29)
  alpha-D-glucose = beta-D-glucose [RHEA:10264]
  alpha-D-galactose = beta-D-galactose [RHEA:28675]
Member: UDP-glucose 4-epimerase (EC 5.1.3.2); UDP-N-acetylglucosamine 4-epimerase (EC 5.1.3.7). Genes: AAES_156690 (A0A0Q3QMW4)
  UDP-alpha-D-glucose = UDP-alpha-D-galactose [RHEA:22168]
  UDP-N-acetyl-alpha-D-glucosamine = UDP-N-acetyl-alpha-D-galactosamine [RHEA:20517]
